Cytoskeleton organisation > plastid movement > actin stability co-factor (PMIR)
Beta vulgaris, MapMan bin assignment (PLAZA 5.0)

Identifier: 20.5.5
Parent bin: Cytoskeleton organisation > plastid movement

Genes assigned to this bin (2):
- EL10Ac2g03811
- EL10Ac4g08845
